Organism: Parasulfuritortus cantonensis. Proteins placed by automatic annotation (unreviewed entries).

Sub-pathway: CMP-3-deoxy-D-manno-octulosonate from 3-deoxy-D-manno-octulosonate and CTP
Step 1 of 1: 3-deoxy-manno-octulosonate cytidylyltransferase (EC 2.7.7.38). Genes: kdsB (EZJ19_10420, A0A4V2NVH3)
  3-deoxy-alpha-D-manno-oct-2-ulosonate + CTP = CMP-3-deoxy-beta-D-manno-octulosonate + diphosphate [RHEA:23448]

Pathway: CMP-3-deoxy-D-manno-octulosonate biosynthesis (nucleotide-sugar biosynthesis) in Parasulfuritortus cantonensis.
